Organism: Oceanicoccus sagamiensis NBRC 107125, genome GCF_002117105.1 (Gammaproteobacteria); 3 of 12 orthologous groups of one pathway present.

- MenH, 2-succinyl-6-hydroxy-2,4-cyclohexadiene-1-carboxylate synthase (COG0596; EC 4.2.99.20): BST96_RS00400 (WP_085756794.1, 330 aa), BST96_RS02175 (WP_085757110.1, 348 aa), BST96_RS02840 (WP_085757233.1, 260 aa), BST96_RS04570 (WP_157117853.1, 261 aa), BST96_RS05190 (WP_085757680.1, 326 aa), BST96_RS08890 (WP_085758365.1, 520 aa), BST96_RS10835 (WP_085758723.1, 193 aa), BST96_RS10975 (WP_085758749.1, 318 aa), BST96_RS11215 (WP_085758795.1, 301 aa), BST96_RS13600 (WP_085759228.1, 305 aa), BST96_RS14465 (WP_206045348.1, 302 aa), BST96_RS16030 (WP_085759668.1, 268 aa), BST96_RS18980 (WP_085760199.1, 258 aa), BST96_RS19625 (WP_085760316.1, 283 aa)
- MenE/FadK, O-succinylbenzoic acid-CoA ligase (COG0318; EC 6.2.1.26): BST96_RS00455 (WP_085756805.1, 541 aa), BST96_RS02320 (WP_085757137.1, 1154 aa), BST96_RS02585 (WP_085757186.1, 503 aa), BST96_RS02615 (WP_169713877.1, 526 aa), BST96_RS02720 (WP_085757211.1, 510 aa), BST96_RS08285 (WP_085758252.1, 522 aa), BST96_RS09070 (WP_085758399.1, 536 aa), BST96_RS14425 (WP_085759383.1, 605 aa), BST96_RS14770 (WP_085759443.1, 573 aa), BST96_RS14850 (WP_085759458.1, 550 aa), BST96_RS16020 (WP_240554822.1, 540 aa), BST96_RS16060 (WP_085759674.1, 518 aa), BST96_RS16455 (WP_085759742.1, 510 aa), BST96_RS16490 (WP_085759747.1, 532 aa), BST96_RS16935 (WP_085759834.1, 540 aa), BST96_RS17160 (WP_085759875.1, 514 aa), BST96_RS19000 (WP_085760203.1, 490 aa), BST96_RS20040 (WP_085760394.1, 540 aa)
- FadM, 1,4-dihydroxy-2-naphthoyl-CoA hydrolase (COG0824; EC 3.1.2.28): BST96_RS00540 (WP_085756821.1, 143 aa), BST96_RS03930 (WP_085757441.1, 148 aa), BST96_RS13720 (WP_085759252.1, 140 aa), BST96_RS15540 (WP_085759582.1, 138 aa), BST96_RS19155 (WP_085760229.1, 145 aa)
Not found in this genome: MenF (COG1169), MenD (COG1165), MenC (COG1441), MenB (COG0447), MenA (COG1575), MqnA (COG1427), Add (COG1816), MtnN (COG0775), MqnD (COG2107)

Pathway or system: Menaquinone biosynthesis.
